Alanine and Aspartate Metabolism in Thermocrinis minervae DSM 19557
Subsystem of EMBL GEMs Thermocrinis minervae DSM 19557, a genome-scale metabolic model of Thermocrinis minervae DSM 19557. It holds 5 reactions and 7 genes.
The model file names no subsystems; reactions are grouped by the subsystem or pathway that their identifiers have in BiGG, VMH, KEGG or MetaCyc, so a group may be only a fragment of its pathway.

reaction | equation | compartment | EC | gene rule | PMID
ALAR: Alanine racemase | L-Alanine <=> D-Alanine | cytosol | 5.1.1.1 | WP_079654009.1 | -
ALATA_L: L-alanine transaminase | 2-Oxoglutarate + L-Alanine <=> L-Glutamate + Pyruvate | cytosol | 2.6.1.2 | WP_079653640.1 or WP_079654556.1 | -
ASPTA: Aspartate transaminase | 2-Oxoglutarate + L-Aspartate <=> L-Glutamate + Oxaloacetate | cytosol | 2.6.1.1 | WP_079654314.1 or WP_079654556.1 or WP_079654613.1 | -
ASPTA6: E L-alanine-alpha-keto acid aminotransferase | L-Alanine + Oxaloacetate <=> L-Aspartate + Pyruvate | cytosol | 2.6.1.12 | WP_079653741.1 | -
ASPO1: L-aspartate oxidase | L-Aspartate + H2O + O2 => Hydrogen peroxide + Ammonium + Oxaloacetate | cytosol | 1.4.3.2 | WP_079654132.1 | -

Genes: WP_079654009.1, WP_079653640.1, WP_079654556.1, WP_079654132.1, WP_079654314.1, WP_079654613.1, WP_079653741.1